L-phenylalanine biosynthesis in Lutimaribacter pacificus

Class: Amino-acid biosynthesis. Proteins placed by automatic annotation (unreviewed entries).

Sub-pathway: phenylpyruvate from prephenate
Step 1 of 1: prephenate dehydratase (EC 4.2.1.51). Genes: SAMN05444142_106230 (A0A1H0E2J5)
  prephenate + H(+) = 3-phenylpyruvate + CO2 + H2O [RHEA:21648]
